# Homologous recombination - Methanococcus aeolicus
KEGG pathway mae03440
Organism: Methanococcus aeolicus (Prokaryotes > Archaea > Methanobacteriota > Methanococcus)
Derived from the reference map by orthology, which does not show that the pathway is active here.
Only part of this genome's gene assignments is listed here.
Class: Genetic Information Processing > Replication and repair

[Genes]
- Maeo_0741: TOPRIM domain protein [K02316; EC 2.7.7.101]
- Maeo_0545: Exonuclease RNase T and DNA polymerase III [K02342; EC 2.7.7.7]
- Maeo_0711: DNA repair protein SbcC/Rad50 [K03546]
- Maeo_0712: DNA repair protein SbcD/Mre11 [K03547]
- Maeo_0230: UvrD/REP helicase [K03657; EC 5.6.2.4]
- Maeo_0345: replication factor A1 [K07466]
- Maeo_0864: DNA ligase I, ATP-dependent Dnl1 [K10747; EC 6.5.1.1, 6.5.1.6, 6.5.1.7]
